Organism: Magnolia biondii
Source: MapMan bin assignment (PLAZA 5.0)

Subgroup 1 (7):
MBI01_g38806_MAGBIO, MBI01_g38809_MAGBIO, MBI03_g13102_MAGBIO, MBI04_g14937_MAGBIO, MBI15_g32290_MAGBIO, MBI15_g32294_MAGBIO, MBI19_g25359_MAGBIO

Hydrolysis activating (2):
MBI16_g21185_MAGBIO, MBI05_g00409_MAGBIO

Recycling (5):
MBI12_g33070_MAGBIO, MBI13_g00890_MAGBIO, MBI13_g01615_MAGBIO, MBI13_g01689_MAGBIO, MBI16_g23769_MAGBIO

Kinase (1):
MBI11_g04859_MAGBIO

Kinase co-activator (1):
MBI07_g08903_MAGBIO

MapMan bin: Protein biosynthesis > translation initiation > Pre-Initiation Complex (PIC) module > eIF2 Met-tRNA binding factor activity
Identifier: 17.4.1.2
Parent bin: Protein biosynthesis > translation initiation > Pre-Initiation Complex (PIC) module
Child terms with annotated genes: Protein biosynthesis > translation initiation > Pre-Initiation Complex (PIC) module > eIF2 Met-tRNA binding factor activity > eIF2 Met-tRNA binding factor complex (7); Protein biosynthesis > translation initiation > Pre-Initiation Complex (PIC) module > eIF2 Met-tRNA binding factor activity > eIF2-GTP hydrolysis activating factor (eIF5) (2); Protein biosynthesis > translation initiation > Pre-Initiation Complex (PIC) module > eIF2 Met-tRNA binding factor activity > eIF2-GDP recycling complex (eIF2B) (5); Protein biosynthesis > translation initiation > Pre-Initiation Complex (PIC) module > eIF2 Met-tRNA binding factor activity > eIF2-alpha kinase (GCN2) (1); Protein biosynthesis > translation initiation > Pre-Initiation Complex (PIC) module > eIF2 Met-tRNA binding factor activity > eIF2-alpha kinase co-activator (ILITHYIA/GCN1) (1)
